# Carbon fixation in photosynthetic organisms - Streptomyces griseus
KEGG pathway sgr00710
Organism: Streptomyces griseus (Prokaryotes > Bacteria > Actinomycetota > Streptomyces)
Projected from a reference pathway through KEGG orthologs, so not all of it need apply to this organism.
Class: Metabolism > Energy metabolism

## CAM (Crassulacean acid metabolism), dark (module M00168, complete in this genome)
(1) Phosphoenolpyruvate + CO2 => Oxaloacetate. Orthophosphate + Oxaloacetate <=> H2O + Phosphoenolpyruvate + CO2 (R00345, EC 4.1.1.31). Catalysed by phosphoenolpyruvate carboxylase: SGR_4379.
(2) Oxaloacetate => (S)-Malate. (S)-Malate + NAD+ <=> Oxaloacetate + NADH + H+ (R00342, EC 1.1.1.37). Catalysed by malate dehydrogenase: SGR_2711.

## Reductive pentose phosphate cycle (Calvin cycle) (module M00165, partly present)
(1) CO2 + D-Ribulose 1,5-bisphosphate => 3-Phospho-D-glycerate. Reaction R00024. No gene is listed for this step.
(2) 3-Phospho-D-glycerate => 3-Phospho-D-glyceroyl phosphate. ATP + 3-Phospho-D-glycerate <=> ADP + 3-Phospho-D-glyceroyl phosphate (R01512, EC 2.7.2.3). Catalysed by phosphoglycerate kinase: SGR_5574.
(3) 3-Phospho-D-glyceroyl phosphate => D-Glyceraldehyde 3-phosphate. D-Glyceraldehyde 3-phosphate + Orthophosphate + NAD+ <=> 3-Phospho-D-glyceroyl phosphate + NADH + H+ (R01061, EC 1.2.1.12). Catalysed by glyceraldehyde 3-phosphate dehydrogenase (phosphorylating): SGR_5573, SGR_936.
(4) D-Glyceraldehyde 3-phosphate <=> Glycerone phosphate (R01015, EC 5.3.1.1). Catalysed by triosephosphate isomerase (TIM): SGR_5575.
(5) D-Glyceraldehyde 3-phosphate + Glycerone phosphate => D-Fructose 1,6-bisphosphate. D-Fructose 1,6-bisphosphate <=> Glycerone phosphate + D-Glyceraldehyde 3-phosphate (R01068, EC 4.1.2.13). Catalysed by fructose-bisphosphate aldolase, class II: SGR_285, SGR_3418.
(6) D-Fructose 1,6-bisphosphate => D-Fructose 6-phosphate. D-Fructose 1,6-bisphosphate + H2O <=> D-Fructose 6-phosphate + Orthophosphate (R00762, EC 3.1.3.11). Catalysed by fructose-1,6-bisphosphatase II: SGR_2478.
(7) D-Fructose 6-phosphate + D-Glyceraldehyde 3-phosphate <=> D-Erythrose 4-phosphate + D-Xylulose 5-phosphate (R01067, EC 2.2.1.1). Catalysed by transketolase: SGR_4907, SGR_5588, SGR_921.
(8) D-Erythrose 4-phosphate + Glycerone phosphate => Sedoheptulose 1,7-bisphosphate. Sedoheptulose 1,7-bisphosphate <=> Glycerone phosphate + D-Erythrose 4-phosphate (R01829, EC 4.1.2.13). Catalysed by fructose-bisphosphate aldolase, class II: SGR_285, SGR_3418.
(9) From the product of step 7: D-Erythrose 4-phosphate + D-Fructose 6-phosphate => Sedoheptulose 7-phosphate + D-Glyceraldehyde 3-phosphate. Sedoheptulose 7-phosphate + D-Glyceraldehyde 3-phosphate <=> D-Erythrose 4-phosphate + D-Fructose 6-phosphate (R08575, EC 2.2.1.2). Catalysed by transaldolase: SGR_5587.
(10) From the product of step 8: Sedoheptulose 1,7-bisphosphate => Sedoheptulose 7-phosphate. Reaction R01845. No gene is listed for this step.
(11) Sedoheptulose 7-phosphate + D-Glyceraldehyde 3-phosphate <=> D-Ribose 5-phosphate + D-Xylulose 5-phosphate (R01641, EC 2.2.1.1). Catalysed by transketolase: SGR_4907, SGR_5588, SGR_921.
(12) D-Ribose 5-phosphate <=> D-Ribulose 5-phosphate (R01056, EC 5.3.1.6). Catalysed by ribose 5-phosphate isomerase B: SGR_4915.
(13) From the product of step 11: D-Xylulose 5-phosphate => D-Ribulose 5-phosphate. D-Ribulose 5-phosphate <=> D-Xylulose 5-phosphate (R01529, EC 5.1.3.1). Catalysed by ribulose-phosphate 3-epimerase: SGR_6063.
(14) D-Ribulose 5-phosphate => D-Ribulose 1,5-bisphosphate. Reaction R01523. No gene is listed for this step.

## Further reactions
Pyruvate => Phosphoenolpyruvate. ATP + Pyruvate + Orthophosphate <=> AMP + Phosphoenolpyruvate + Diphosphate (R00206, EC 2.7.9.1). Catalysed by pyruvate, orthophosphate dikinase: SGR_5048.

## Modules complete in this genome
CAM (Crassulacean acid metabolism), dark (M00168)
